Exopolysaccharide biosynthesis - Desulforamulus ruminis
KEGG pathway dru00543
Organism: Desulforamulus ruminis (Prokaryotes > Bacteria > Clostridia > Desulforamulus)
Derived from the reference map by orthology, which does not show that the pathway is active here.
Class: Metabolism > Glycan biosynthesis and metabolism

Genes
* Desru_2042: Glycosyl transferase, family 4, conserved region [K02851; EC 2.7.8.33, 2.7.8.35]
* Desru_3648: Glycosyl transferase, family 4, conserved region [K02851; EC 2.7.8.33, 2.7.8.35]
* Desru_3050: hypothetical protein [K02851; EC 2.7.8.33, 2.7.8.35]
* Desru_1431: membrane bound O-acyl transferase MBOAT family protein [K19294]
* Desru_3663: membrane bound O-acyl transferase MBOAT family protein [K19294]
* Desru_1594: glycosyl transferase family 2 [K11936; EC 2.4.1.-]
* Desru_0274: serine O-acetyltransferase [K00640; EC 2.3.1.30]
* Desru_0963: acyltransferase 3 [K16568]
